# mRNA surveillance pathway - Cygnus atratus (black swan)
KEGG pathway cata03015
Organism: Cygnus atratus (black swan) (Eukaryotes > Animals > Birds > Anseriformes)
Genes are placed on KEGG's reference pathway by orthology. The organism may not use every step.
Class: Genetic Information Processing > Translation

Interactions and regulation (reference wiring, genes placed by orthology)
  NCBP1 binds NCBP2/118245352 [NCBP2] and UPF1.
  NUDT21 binds CPSF7/CPSF6.
  CLP1 binds PCF11.
  The complex of FIP1L1/118245558 [FIP1L1] + CPSF3 + CPSF2 + CPSF1 + CPSF4L/CPSF4 binds the complex of WDR33 + WDR82 + PPP1CA/PPP1CB/PPP1CC + SSU72.
  NXF1 binds NXT2.
  MSI1/MSI2/DAZAP1 binds PABPC1/PABPC1L/PABPC4.
  ETF1 binds the complex of UPF1 + UPF2 + UPF3B/UPF3A.
  The complex of UPF1 + UPF2 + UPF3B/UPF3A binds GSPT1.
  GSPT1 binds PABPC1/PABPC1L/PABPC4.
  SMG1 binds PPP2CA group (PPP2CA, PPP2CB, PPP2R2C, PPP2R2D, PPP2R2B, PPP2R2A, PPP2R3C, PPP2R3A, PPP2R3B, PPP2R5E, PPP2R5C, PPP2R5A, PPP2R5D) and SMG7.
  SMG1 activates UPF1 by phosphorylation and binding.
  SMG7 binds SMG5 and UPF1.
  SMG5 binds UPF1.
  PPP2CA group binds SMG5 and SMG6.
  SMG6 binds UPF1.
  HBS1L binds PELO.

Genes
  RNMT (118257397): mRNA cap guanine-N7 methyltransferase isoform X1 [K00565; EC 2.1.1.56]
  ETF1 (118256133): eukaryotic peptide chain release factor subunit 1 isoform X1 [K03265]
  GSPT1 (118249151): eukaryotic peptide chain release factor GTP-binding subunit ERF3A [K03267]
  PPP2R2C (118248342): protein phosphatase 2, regulatory subunit B, gamma isoform X1 [K04354]
  PPP2R2D (118248651): serine/threonine-protein phosphatase 2A 55 kDa regulatory subunit B delta isoform [K04354]
  PPP2R2B (118254907): serine/threonine-protein phosphatase 2A 55 kDa regulatory subunit B beta isoform isoform X1 [K04354]
  PPP2R2A (118256102): serine/threonine-protein phosphatase 2A 55 kDa regulatory subunit B alpha isoform isoform X2 [K04354]
  PPP2CA (118254959): serine/threonine-protein phosphatase 2A catalytic subunit alpha isoform [K04382; EC 3.1.3.16]
  PPP2CB (118259190): serine/threonine-protein phosphatase 2A catalytic subunit beta isoform isoform X1 [K04382; EC 3.1.3.16]
  PPP1CA (118244447): serine/threonine-protein phosphatase PP1-alpha catalytic subunit [K06269; EC 3.1.3.16]
  PPP1CB (118256031): serine/threonine-protein phosphatase PP1-beta catalytic subunit [K06269; EC 3.1.3.16]
  PPP1CC (118257540): serine/threonine-protein phosphatase PP1-gamma catalytic subunit [K06269; EC 3.1.3.16]
  PELO (118260106): protein pelota [K06965]
  SMG1 (118249117): serine/threonine-protein kinase SMG1 [K08873; EC 2.7.11.1]
  SMG6 (118255127): protein SMG6 [K11124; EC 3.1.-.-]
  SMG5 (118260684): protein SMG5 [K11125]
  PPP2R3C (118244806): serine/threonine-protein phosphatase 2A regulatory subunit B'' subunit gamma isoform X1 [K11583]
  PPP2R3A (118247255): serine/threonine-protein phosphatase 2A regulatory subunit B'' subunit alpha isoform X1 [K11583]
  PPP2R3B (118253589): serine/threonine-protein phosphatase 2A regulatory subunit B'' subunit beta isoform X1 [K11583]
  PPP2R5E (118250210): serine/threonine-protein phosphatase 2A 56 kDa regulatory subunit epsilon isoform isoform X1 [K11584]
  PPP2R5C (118250269): serine/threonine-protein phosphatase 2A 56 kDa regulatory subunit gamma isoform isoform X1 [K11584]
  PPP2R5A (118252771): serine/threonine-protein phosphatase 2A 56 kDa regulatory subunit alpha isoform [K11584]
  PPP2R5D (118252915): serine/threonine-protein phosphatase 2A 56 kDa regulatory subunit delta isoform [K11584]
  MAGOH (118243380): protein mago nashi [K12877]
  ALYREF (118259243): THO complex subunit 4 [K12881]
  NCBP1 (118256262): nuclear cap-binding protein subunit 1 [K12882]
  118245352: nuclear cap-binding protein subunit 2 [K12883]
  NCBP2 (118247064): nuclear cap-binding protein subunit 2 [K12883]
  EIF4A3 (118251200): eukaryotic initiation factor 4A-III [K13025; EC 5.6.2.7]
  PNN (118244383): pinin [K13114]
  PABPC1 (118247942): polyadenylate-binding protein [K13126]
  PABPC1L (118248993): polyadenylate-binding protein [K13126]
  PABPC4 (118255642): polyadenylate-binding protein [K13126]
  SRRM1 (118255804): serine/arginine repetitive matrix protein 1 [K13171]
  RNGTT (118254336): mRNA-capping enzyme isoform X1 [K13917; EC 2.7.7.50, 3.6.1.74]
  NXF1 (118261552): nuclear RNA export factor [K14284]
  NXT2 (118245233): NTF2-related export protein 1/2 [K14285]
  PYM1 (118261015): partner of Y14 and mago [K14294]
  CASC3 (118261671): protein CASC3 [K14323]
  SAP18 (118245945): histone deacetylase complex subunit SAP18 [K14324]
  RNPS1 (118249080): RNA-binding protein with serine-rich domain 1 [K14325]
  UPF1 (118259895): regulator of nonsense transcripts 1 isoform X1 [K14326; EC 5.6.2.5, 5.6.2.3]
  UPF2 (118249489): regulator of nonsense transcripts 2 [K14327]
  UPF3B (118245274): regulator of nonsense transcripts 3 [K14328]
  UPF3A (118257508): regulator of nonsense transcripts 3 [K14328]
  PAPOLA (118244456): poly(A) polymerase alpha isoform X1 [K14376; EC 2.7.7.19]
  PAPOLG (118251139): poly(A) polymerase gamma isoform X1 [K14376; EC 2.7.7.19]
  PABPN1L (118257850): polyadenylate-binding protein 2 [K14396]
  NUDT21 (118246620): cleavage and polyadenylation specificity factor subunit 5 [K14397]
  CPSF7 (118244711): cleavage and polyadenylation specificity factor subunit 6/7 [K14398]
  CPSF6 (118246836): cleavage and polyadenylation specificity factor subunit 6/7 [K14398]
  CLP1 (118249727): polyribonucleotide 5'-hydroxyl-kinase Clp1 [K14399; EC 2.7.1.78]
  PCF11 (118260741): pre-mRNA cleavage complex 2 protein Pcf11 [K14400]
  CPSF1 (118261450): cleavage and polyadenylation specificity factor subunit 1 [K14401]
  CPSF2 (118244460): cleavage and polyadenylation specificity factor subunit 2 [K14402]
  CPSF3 (118246101): cleavage and polyadenylation specificity factor subunit 3 [K14403; EC 3.1.27.-]
  CPSF4L (118253836): cleavage and polyadenylation specificity factor subunit 4 [K14404]
  CPSF4 (118256499): cleavage and polyadenylation specificity factor subunit 4 [K14404]
  118245558: pre-mRNA 3'-end-processing factor FIP1 [K14405]
  FIP1L1 (118248616): pre-mRNA 3'-end-processing factor FIP1 [K14405]
  CSTF1 (118248997): cleavage stimulation factor subunit 1 [K14406]
  CSTF2 (118245386): cleavage stimulation factor subunit 2 [K14407]
  CSTF3 (118249737): cleavage stimulation factor subunit 3 [K14408]
  SMG7 (118243674): protein SMG7 [K14409]
  MSI1 (118252900): RNA-binding protein Musashi [K14411]
  MSI2 (118255031): RNA-binding protein Musashi [K14411]
  DAZAP1 (118260849): RNA-binding protein Musashi [K14411]
  HBS1L (118244193): elongation factor 1 alpha-like protein [K14416]
  WDR82 (118248128): WD repeat-containing protein 82 [K14962]
  WDR33 (118246961): polyadenylation factor subunit 2 [K15542]
  SSU72 (118253304): RNA polymerase II subunit A C-terminal domain phosphatase SSU72 [K15544; EC 3.1.3.16]
  118253306: ATP-dependent RNA helicase DDX19B [K18655; EC 5.6.2.7]
  GLE1 (118252238): nucleoporin GLE1 [K18723]
  TARDBP (118253351): TAR DNA-binding protein 43 [K23600]
